Drought escape (DE) via ABA-independent pathway

Organism: Daucus carota
Source: Plant Reactome R-DCA-9928946

Inferred computationally, by protein orthology, from the curated rice pathway; names of forms and residue numbers follow that pathway's proteins.

Parent pathway: Mild drought

Steps:

(1) Expression of Hd1 (ABA-independent)
Outputs: Homologues of Hd1
Compartment: nucleoplasm
Where:
  Homologues of Hd1 = any of LOC108193559, LOC108205797, DCAR_007537

Members (3): DCAR_007537, LOC108193559, LOC108205797